Organism: Nocardia aurantiaca. Proteins placed by automatic annotation (unreviewed entries).

Member: ethanolamine ammonia-lyase (EC 4.3.1.7). Genes: eutC (GLP40_13050, A0A6I3KZ05), eutB (GLP40_13045, A0A6I3KZ30)
  ethanolamine = acetaldehyde + NH4(+) [RHEA:15313]

Pathway: ethanolamine degradation (amine and polyamine degradation) in Nocardia aurantiaca.
